LPS lipid A biosynthesis in Streptomyces malaysiensis

Class: Bacterial outer membrane biogenesis. Proteins placed by automatic annotation (unreviewed entries).

Member: UDP-N-acetylglucosamine diphosphorylase (EC 2.7.7.23); glucosamine-1-phosphate N-acetyltransferase (EC 2.3.1.157). Genes: glmU (SMF913_27798, A0A2J7YWC5), glmU (SMF913_28787, A0A2J7YZ79)
  N-acetyl-alpha-D-glucosamine 1-phosphate + UTP + H(+) = UDP-N-acetyl-alpha-D-glucosamine + diphosphate [RHEA:13509]
  alpha-D-glucosamine 1-phosphate + acetyl-CoA = N-acetyl-alpha-D-glucosamine 1-phosphate + CoA + H(+) [RHEA:13725]
